Purine nucleoside salvage in Odontophorus gujanensis

Class: Purine metabolism. Proteins placed by automatic annotation (unreviewed entries).

Member: purine-nucleoside phosphorylase (EC 2.4.2.1). Genes: Pnp_0 (ODOGUJ_R10130, A0A7K9Z3S7)
  inosine + phosphate = alpha-D-ribose 1-phosphate + hypoxanthine [RHEA:27646]
  guanosine + phosphate = alpha-D-ribose 1-phosphate + guanine [RHEA:13233]
  2'-deoxyguanosine + phosphate = 2-deoxy-alpha-D-ribose 1-phosphate + guanine [RHEA:27738]
  2'-deoxyinosine + phosphate = 2-deoxy-alpha-D-ribose 1-phosphate + hypoxanthine [RHEA:27750]
